Organism: Calamus simplicifolius
Source: MapMan bin assignment (PLAZA 5.0)

Genes assigned to this bin (37):
CALSI_Maker00028617, CALSI_Maker00035539, CALSI_Maker00026896, CALSI_Maker00048005, CALSI_Maker00015419, CALSI_Maker00034757, CALSI_Maker00043722, CALSI_Maker00041235, CALSI_Maker00043111, CALSI_Maker00030630, CALSI_Maker00012321, CALSI_Maker00035104, CALSI_Maker00006118, CALSI_Maker00008776, CALSI_Maker00021849, CALSI_Maker00032014, CALSI_Maker00038347, CALSI_Maker00023026, CALSI_Maker00021135, CALSI_Maker00008770, CALSI_Maker00027021, CALSI_Maker00042787, CALSI_Maker00003420, CALSI_Maker00023189, CALSI_Maker00016986,
CALSI_Maker00011297, CALSI_Maker00044724, CALSI_Maker00038806, CALSI_Maker00014638, CALSI_Maker00038076, CALSI_Maker00033772, CALSI_Maker00008149, CALSI_Maker00003426, CALSI_Maker00000062, CALSI_Maker00004646, CALSI_Maker00015718, CALSI_Maker00001624

MapMan bin: RNA biosynthesis > transcriptional regulation > transcription factor (Trihelix)
Identifier: 15.5.20
Parent bin: RNA biosynthesis > transcriptional regulation
